Organism: Zostera marina
Source: MapMan bin assignment (PLAZA 5.0)

Genes assigned to this bin (4):
Zosma02g02590 Zosma02g16750 Zosma05g21200 Zosma03g23160

MapMan bin: Phytohormone action > auxin > perception and signal transduction > transcriptional co-repressor (TPL/TPR)
Identifier: 11.2.2.3
Parent bin: Phytohormone action > auxin > perception and signal transduction
